BMID000000141998_fly (Mouse-GEM): Ascorbate and aldarate metabolism
Organism: Drosophila melanogaster
16 reactions and 34 genes.
The model file names no subsystems; reactions are grouped by the subsystem or pathway that their identifiers have in BiGG, VMH, KEGG or MetaCyc, so a group may be only a fragment of its pathway.

1. 1 H2O + 1 UDP-alpha-D-glucuronate(3-) = 1 H(+) + 1 UDP + 1 D-glucopyranuronate (MNXR56004_i), EC 2.4.1.17, 3.2.1.-
   H2O + UDP-alpha-D-glucuronate(3-) => H(+) + D-glucopyranuronate + UDP  (intracellular)
   Genes: Dmel_CG10178_i or Dmel_CG11012_i or Dmel_CG11289_i or Dmel_CG13270_i or Dmel_CG13271_i or Dmel_CG15661_i or Dmel_CG15902_i or Dmel_CG17200_i or Dmel_CG17323_i or Dmel_CG17323_2_i or Dmel_CG17932_i or Dmel_CG31002_i or Dmel_CG3797_i or Dmel_CG4302_i or Dmel_CG4414_i or Dmel_CG4772_i or Dmel_CG5724_i or Dmel_CG5999_i or Dmel_CG6475_i or Dmel_CG6633_i or Dmel_CG6644_i or Dmel_CG6649_i or Dmel_CG6653_i or Dmel_CG6658_i or Dmel_CG8652_i or Dmel_CG9481_i
   Note: BIGG: UDPGNP
KEGG: R08615
MXNREF: MNXR56004
RHEA: 26073, 26074, 26075, 26076
SEED: rxn14144
UPA: UCY00043, UER00936

2. 1 H(+) + 1 H2O + 1 D-glucopyranuronate = 1 myo-inositol + 1 dioxygen (MNXR3107_i), EC 1.13.99.1
   H2O + H(+) + D-glucopyranuronate => myo-inositol + dioxygen  (intracellular)
   Genes: Dmel_CG6910_i
   Note: BIGG: INOSTO
KEGG: R01184
MXNREF: MNXR3107
RHEA: 23696, 23697, 23698, 23699
UPA: UCR01184, UER00527

3. 1 dioxygen + 1 L-gulono-1,4-lactone = 1 hydrogen peroxide + 1 L-xylo-hex-3-ulono-1,4-lactone (MNXR32715_i), EC 1.1.3.24, 1.1.3.8
   dioxygen + L-gulono-1,4-lactone <=> hydrogen peroxide + L-xylo-hex-3-ulono-1,4-lactone  (intracellular)
   Note: BIOPATH: RXN00428
KEGG: R03184
METACYC: L-GULONOLACTONE-OXIDASE-RXN
MXNREF: MNXR32715
UPA: UCR03184

4. 1 ascorbate + 1 glutathione disulfide(2-) = 1 L-dehydroascorbate + 2 glutathione (MNXR2825_i), EC 1.8.5.1
   ascorbate + glutathione disulfide(2-) <=> L-dehydroascorbate + 2 glutathione  (intracellular)
   Genes: MetaCyc_FBGN0035904_MONOMER_i or MetaCyc_FBGN0035906_MONOMER_i or MetaCyc_FBGN0035907_MONOMER_i or MetaCyc_FBGN0086348_MONOMER_i
   Note: BIGG: GTHDH
BIOPATH: RXN01179
KEGG: R01108
METACYC: 1.8.5.1-RXN
MXNREF: MNXR2825
REACTOME: REACT_103179, REACT_107812, REACT_11095, REACT_114703, REACT_141801, REACT_159347, REACT_28496, REACT_29611, REACT_34623, REACT_82746, REACT_93601, REACT_96936, REACT_97717
RHEA: 24424, 24425, 24426, 24427
SEED: rxn00821

5. 1 H2O + 1 L-gulono-1,4-lactone = 1 H(+) + 1 L-gulonate (MNXR5652_i), EC 3.1.1.17, 3.1.1.25
   H2O + L-gulono-1,4-lactone <=> H(+) + L-gulonate  (intracellular)
   Note: BIGG: GLNLASEer
BIOPATH: RXN00454
KEGG: R02933
METACYC: RXN-8783
MXNREF: MNXR5652
SEED: rxn02100
UPA: UCR02933, UER00938

6. 1 H(+) + 1 L-arabinonate = 1 L-arabinono-1,4-lactone + 1 H2O (MNXR6260_i), EC 3.1.1.15
   H(+) + L-arabinonate <=> H2O + L-arabinono-1,4-lactone  (intracellular)
   Note: BRENDA: BR10646
KEGG: R02526
METACYC: L-ARABINONOLACTONASE-RXN
MXNREF: MNXR6260
RHEA: 16217, 16218, 16219, 16220
SEED: rxn01830
UPA: UCR02526, UER00569

7. 1 GDP-alpha-D-mannose = 1 GDP-beta-L-galactose (MNXR6547_i), EC 5.1.3.18
   GDP-alpha-D-mannose <=> GDP-beta-L-galactose  (intracellular)
   Note: BRENDA: BR193
KEGG: R00889
METACYC: RXN-1882
MXNREF: MNXR6547
RHEA: 11144, 11145, 11146, 11147
SEED: rxn00643
UPA: UER00931

8. 1 H(+) + 1 GDP-beta-L-galactose + 1 phosphate = 1 H(+) + 1 GDP(2-) + 1 L-galactose 1-phosphate(2-) (MNXR57307_i), EC 2.7.7.69
   phosphate + GDP-beta-L-galactose <=> H(+) + GDP(2-) + L-galactose 1-phosphate(2-)  (intracellular)
   Note: BRENDA: BR49007
KEGG: R07678
METACYC: RXNQT-4141
MXNREF: MNXR57307
RHEA: 27698, 27699, 27700, 27701
SEED: rxn07493
UPA: UCR07678, UER00932

9. 1 H2O + 1 L-galactose 1-phosphate(2-) = 1 L-galactopyranose + 1 phosphate (MNXR26627_i), EC 3.1.3.-
   H2O + L-galactose 1-phosphate(2-) <=> phosphate + L-galactopyranose  (intracellular)
   Note: KEGG: R07674
METACYC: RXNQT-4142
MXNREF: MNXR26627
RHEA: 26349, 26350, 26351, 26352
SEED: rxn07489
UPA: UCR07674, UER00933

10. 1 H(+) + 1 NADH(2-) + 1 L-galactono-1,4-lactone = 1 L-galactopyranose + 1 NAD(+) (MNXR26808_i), EC 1.1.1.122, 1.1.1.316
   H(+) + NADH(2-) + L-galactono-1,4-lactone <=> NAD(+) + L-galactopyranose  (intracellular)
   Note: KEGG: R07675
METACYC: RXN-1884
MXNREF: MNXR26808
RHEA: 31559, 31560, 31561, 31562
SEED: rxn07490
UPA: UCR07675, UER00934

11. 3 H(+) + 1 NADH(2-) + 1 D-glucarate = 1 D-glucurono-6,3-lactone + 2 H2O + 1 NAD(+) (MNXR31570_i), EC 1.2.1.3
   3 H(+) + NADH(2-) + D-glucarate <=> 2 H2O + NAD(+) + D-glucurono-6,3-lactone  (intracellular)
   Genes: Dmel_CG31075_i or Dmel_CG3752_i or Dmel_CG9629_i
   Note: BIGG: GLACO, GLACOm
BIOPATH: RXN00711
KEGG: R02957
MXNREF: MNXR31570
RHEA: 30883, 30884, 30885, 30886
SEED: rxn02122

12. 1 L-arabinonate = 1 2-dehydro-3-deoxy-L-arabinonate + 1 H2O (MNXR7632_i), EC 4.2.1.25
   L-arabinonate <=> H2O + 2-dehydro-3-deoxy-L-arabinonate  (intracellular)
   Note: BRENDA: BR407
KEGG: R02522
METACYC: L-ARABINONATE-DEHYDRATASE-RXN
MXNREF: MNXR7632
RHEA: 20968, 20969, 20970, 20971
SEED: rxn01828
UPA: UCR02522, UER00570

13. 1 H2O + 1 2,5-dioxopentanoate = 1 2-dehydro-3-deoxy-L-arabinonate (MNXR7131_i), EC 4.2.1.43
   H2O + 2,5-dioxopentanoate <=> 2-dehydro-3-deoxy-L-arabinonate  (intracellular)
   Note: BRENDA: BR3395
KEGG: R02278
METACYC: 4.2.1.43-RXN
MXNREF: MNXR7131
RHEA: 17201, 17202, 17203, 17204
SEED: rxn01633
UPA: UCR02278, UER00572

14. 1 pyruvate + 1 2-hydroxy-3-oxopropanoate = 1 5-dehydro-4-deoxy-D-glucarate(2-) (MNXR2674_i), EC 4.1.2.20
   pyruvate + 2-hydroxy-3-oxopropanoate <=> 5-dehydro-4-deoxy-D-glucarate(2-)  (intracellular)
   Note: BIGG: GLCRAL
KEGG: R02754
METACYC: KDGALDOL-RXN
MXNREF: MNXR2674
RHEA: 27726, 27727, 27728, 27729
SEED: rxn01990
UPA: UCR02754, UER00630

15. 1 H2O + 1 5-dehydro-4-deoxy-D-glucarate(2-) = 1 D-galactarate (MNXR2498_i), EC 4.2.1.42
   H2O + 5-dehydro-4-deoxy-D-glucarate(2-) <=> D-galactarate  (intracellular)
   Note: BIGG: GALCTD
BRENDA: BR421
KEGG: R05608
METACYC: GALACTARDEHYDRA-RXN
MXNREF: MNXR2498
RHEA: 16005, 16006, 16007, 16008
SEED: rxn03887
UPA: UCR05608, UER00629

16. 1 H2O + 1 5-dehydro-4-deoxy-D-glucarate(2-) = 1 D-glucarate (MNXR2675_i), EC 4.2.1.40
   H2O + 5-dehydro-4-deoxy-D-glucarate(2-) <=> D-glucarate  (intracellular)
   Note: BIGG: GLCRD
BRENDA: BR3394
KEGG: R02752
METACYC: GLUCARDEHYDRA-RXN
MXNREF: MNXR2675
RHEA: 14573, 14574, 14575, 14576
SEED: rxn01989
UPA: UCR02752, UER00627